L-arginine biosynthesis in Fusarium gaditjirri

Class: Amino-acid biosynthesis. Proteins placed by automatic annotation (unreviewed entries).

Sub-pathway: L-arginine from L-ornithine and carbamoyl phosphate
Step 3 of 3: argininosuccinate lyase (EC 4.3.2.1). Genes: FGADI_7629 (A0A8H4T4Q0)
  2-(N(omega)-L-arginino)succinate = fumarate + L-arginine [RHEA:24020]

Sub-pathway: N(2)-acetyl-L-ornithine from L-glutamate
Step 1 of 4: amino-acid N-acetyltransferase (EC 2.3.1.1). Genes: FGADI_6812 (A0A8H4T6U4)
  L-glutamate + acetyl-CoA = N-acetyl-L-glutamate + CoA + H(+) [RHEA:24292]
Step 1 of 4: amino-acid N-acetyltransferase (EC 2.3.1.1); glutamate N-acetyltransferase (EC 2.3.1.35). Genes: FGADI_2918 (A0A8H4X1L1)
  L-glutamate + acetyl-CoA = N-acetyl-L-glutamate + CoA + H(+) [RHEA:24292]
  N(2)-acetyl-L-ornithine + L-glutamate = N-acetyl-L-glutamate + L-ornithine [RHEA:15349]
Step 2 of 4: acetylglutamate kinase (EC 2.7.2.8). Genes: FGADI_13398 (A0A8H4SPS6)
  N-acetyl-L-glutamate + ATP = N-acetyl-L-glutamyl 5-phosphate + ADP [RHEA:14629]

Not placed at a step:
Other members. Genes: FGADI_4078 (A0A8H4TDN9), FGADI_2914 (A0A8H4TGQ1), FGADI_2756 (A0A8H4THU2), FGADI_1093 (A0A8H4TLV9), FGADI_5705 (A0A8H4WWZ8)
